Adenosylcobalamin biosynthesis in Halobaculum gomorrense

Class: Cofactor biosynthesis. Proteins placed by automatic annotation (unreviewed entries).

Sub-pathway: cob(II)yrinate a,c-diamide from sirohydrochlorin (anaerobic route)
Step 10 of 10: cobyrinate a,c-diamide synthase (glutamine-hydrolyzing) (EC 6.3.5.11). Genes: cbiA (SAMN05443636_0059, A0A1M5JEL2)
  cob(II)yrinate + 2 L-glutamine + 2 ATP + 2 H2O = cob(II)yrinate a,c diamide + 2 L-glutamate + 2 ADP + 2 phosphate + 2 H(+) [RHEA:26289]

Sub-pathway: adenosylcobalamin from cob(II)yrinate a,c-diamide
Step 7 of 7: adenosylcobinamide-GDP ribazoletransferase (EC 2.7.8.26). Genes: cobS (SAMN05443636_0056, A0A1M5JDH5)
  alpha-ribazole 5'-phosphate + adenosylcob(III)inamide-GDP = adenosylcob(III)alamin 5'-phosphate + GMP + H(+) [RHEA:23560]
  alpha-ribazole + adenosylcob(III)inamide-GDP = adenosylcob(III)alamin + GMP + H(+) [RHEA:16049]

Not placed at a step:
Other members. Genes: cobQ (SAMN05443636_0051, A0A1M5JDQ5), cobD (SAMN05443636_0057, A0A1M5JEF8), SAMN05443636_1586 (A0A1M5PFW2), SAMN05443636_1587 (A0A1M5PFZ9), SAMN05443636_1595 (A0A1M5PGM4), SAMN05443636_1596 (A0A1M5PGQ3), SAMN05443636_1598 (A0A1M5PIE2)
